# Protein biosynthesis > aminoacyl-tRNA synthetase activities > threonine-tRNA ligase

Organism: Oryza sativa Japonica Group
Source: MapMan bin assignment (MapMan store resource 541)

Genes assigned to this bin (2):
- LOC4329580 (threonine--tRNA ligase, chloroplastic/mitochondrial 2)
- LOC4345200 (threonine--tRNA ligase, mitochondrial 1)

Identifier: 17.2.19
Parent bin: Protein biosynthesis > aminoacyl-tRNA synthetase activities
